Porphyrin metabolism - Paucimonas lemoignei
KEGG pathway plg00860
Organism: Paucimonas lemoignei (Prokaryotes > Bacteria > Betaproteobacteria > Paucimonas)
The steps and any description are KEGG's general ones. This genome's genes are matched to them by orthology.
Class: Metabolism > Metabolism of cofactors and vitamins

Porphyrins are a group of chemical compounds with the backbone ring structure consisting of four linked pyrrole units. Metal complexes of porphyrins, as well as those of corrinoids with the one-carbon shorter ring structure, play important biological roles. They include iron-containing heme, magnesium-containing chlorophyll, nickel-containing coenzyme F430 and cobalt-containing cobamide (such as vitamin B12 coenzyme) as shown in this map.

Heme biosynthesis, plants and bacteria, glutamate => heme (module M00121, complete in this genome)
1) L-Glutamate => L-Glutamyl-tRNA(Glu). tRNA(Glu) + L-Glutamate + ATP <=> L-Glutamyl-tRNA(Glu) + Diphosphate + AMP (R05578, EC 6.1.1.17). Catalysed by glutamyl-tRNA synthetase: gltX (NCTC10937_03330).
2) L-Glutamyl-tRNA(Glu) => (S)-4-Amino-5-oxopentanoate. L-Glutamyl-tRNA(Glu) + NADPH + H+ <=> (S)-4-Amino-5-oxopentanoate + tRNA(Glu) + NADP+ (R04109, EC 1.2.1.70). Catalysed by glutamyl-tRNA reductase: hemA (NCTC10937_04396).
3) (S)-4-Amino-5-oxopentanoate => 5-Aminolevulinate. 5-Aminolevulinate <=> (S)-4-Amino-5-oxopentanoate (R02272, EC 5.4.3.8). Catalysed by glutamate-1-semialdehyde 2,1-aminomutase: hemL_1 (NCTC10937_01744), hemL_2 (NCTC10937_04764).
4) 5-Aminolevulinate => Porphobilinogen. 2 5-Aminolevulinate <=> Porphobilinogen + 2 H2O (R00036, EC 4.2.1.24). Catalysed by porphobilinogen synthase: hemB (NCTC10937_05116).
5) Porphobilinogen => Hydroxymethylbilane. 4 Porphobilinogen + H2O <=> Hydroxymethylbilane + 4 Ammonia (R00084, EC 2.5.1.61). Catalysed by hydroxymethylbilane synthase: hemC (NCTC10937_00114).
6) Hydroxymethylbilane => Uroporphyrinogen III. Hydroxymethylbilane <=> Uroporphyrinogen III + H2O (R03165, EC 4.2.1.75). Catalysed by uroporphyrinogen-III synthase: hemD (NCTC10937_00115).
7) Uroporphyrinogen III => Coproporphyrinogen III. Uroporphyrinogen III <=> Coproporphyrinogen III + 4 CO2 (R03197, EC 4.1.1.37). Catalysed by uroporphyrinogen decarboxylase: hemE (NCTC10937_00615).
8) Coproporphyrinogen III => Protoporphyrinogen IX. Coproporphyrinogen III + Oxygen <=> Protoporphyrinogen IX + 2 CO2 + 2 H2O (R03220, EC 1.3.3.3). Catalysed by coproporphyrinogen III oxidase: hemF (NCTC10937_00019). Alternatively: Coproporphyrinogen III + 2 S-Adenosyl-L-methionine <=> Protoporphyrinogen IX + 2 CO2 + 2 L-Methionine + 2 5'-Deoxyadenosine (R06895, EC 1.3.98.3). Catalysed by oxygen-independent coproporphyrinogen III oxidase: hemN_2 (NCTC10937_03727).
9) Protoporphyrinogen IX => Protoporphyrin. Protoporphyrinogen IX + 3 Acceptor <=> Protoporphyrin + 3 Reduced acceptor (R12605, EC 1.3.99.-). Catalysed by protoporphyrinogen IX oxidase: NCTC10937_04901.
10) Protoporphyrin => Heme. Protoporphyrin + Fe2+ <=> Heme + 2 H+ (R00310, EC 4.98.1.1). Catalysed by protoporphyrin/coproporphyrin ferrochelatase: hemH (NCTC10937_04377).

Cobalamin biosynthesis, cobyrinate a,c-diamide => cobalamin (module M00122, complete in this genome)
1) Cob(II)yrinate a,c diamide => Adenosyl cobyrinate a,c diamide. 2 ATP + 2 Cob(II)yrinate a,c diamide + [Reduced NADPH---hemoprotein reductase] <=> 2 Triphosphate + 2 Adenosyl cobyrinate a,c diamide + [Oxidized NADPH---hemoprotein reductase] (R12184, EC 2.5.1.17). Catalysed by cob(I)alamin adenosyltransferase: yvqK (NCTC10937_01105); cob(I)alamin adenosyltransferase: btuR (NCTC10937_04028).
2) Adenosyl cobyrinate a,c diamide => Adenosyl cobyrinate hexaamide. Adenosyl cobyrinate a,c diamide + 4 L-Glutamine + 4 ATP + 4 H2O <=> Adenosyl cobyrinate hexaamide + 4 L-Glutamate + 4 Orthophosphate + 4 ADP (R05225, EC 6.3.5.10). Catalysed by adenosylcobyric acid synthase: cobQ (NCTC10937_04023).
3) Adenosyl cobyrinate hexaamide => Adenosyl cobinamide. ATP + Adenosyl cobyrinate hexaamide + (R)-1-Aminopropan-2-ol <=> ADP + Orthophosphate + Adenosyl cobinamide (R07302, EC 6.3.1.10). Catalysed by cobalamin biosynthesis protein CobC: cobD_1 (NCTC10937_04024); adenosylcobinamide-phosphate synthase: cobD_2 (NCTC10937_04025).
4) Adenosyl cobinamide => Adenosyl cobinamide phosphate. Adenosyl cobinamide + ATP <=> Adenosyl cobinamide phosphate + ADP (R05221, EC 2.7.1.156). Catalysed by adenosylcobinamide kinase / adenosylcobinamide-phosphate guanylyltransferase: cobU (NCTC10937_04022). Alternatively: Adenosyl cobinamide + GTP <=> Adenosyl cobinamide phosphate + GDP (R06558, EC 2.7.1.156). Catalysed by adenosylcobinamide kinase / adenosylcobinamide-phosphate guanylyltransferase: cobU.
* Alternative to steps 3-4: Adenosyl cobyrinate hexaamide => Adenosyl cobinamide phosphate. Adenosyl cobyrinate hexaamide + D-1-Aminopropan-2-ol O-phosphate + ATP <=> Adenosyl cobinamide phosphate + ADP + Orthophosphate (R06529, EC 6.3.1.10). Catalysed by cobalamin biosynthesis protein CobC: cobD_1; adenosylcobinamide-phosphate synthase: cobD_2.
5) Adenosyl cobinamide phosphate => Adenosine-GDP-cobinamide. Adenosyl cobinamide phosphate + GTP <=> Adenosine-GDP-cobinamide + Diphosphate (R05222, EC 2.7.7.62). Catalysed by adenosylcobinamide kinase / adenosylcobinamide-phosphate guanylyltransferase: cobU.
6) New starting compound: Dimethylbenzimidazole => N1-(5-Phospho-alpha-D-ribosyl)-5,6-dimethylbenzimidazole. Nicotinate D-ribonucleotide + Dimethylbenzimidazole <=> Nicotinate + N1-(5-Phospho-alpha-D-ribosyl)-5,6-dimethylbenzimidazole + H+ (R04148, EC 2.4.2.21). Catalysed by nicotinate-nucleotide--dimethylbenzimidazole phosphoribosyltransferase: cobT (NCTC10937_04021).
7) N1-(5-Phospho-alpha-D-ribosyl)-5,6-dimethylbenzimidazole => alpha-Ribazole. N1-(5-Phospho-alpha-D-ribosyl)-5,6-dimethylbenzimidazole + H2O <=> alpha-Ribazole + Orthophosphate (R04594, EC 3.1.3.73). Catalysed by alpha-ribazole phosphatase: cobC (NCTC10937_04020).
8) Adenosine-GDP-cobinamide + alpha-Ribazole => Cobamide coenzyme. Cobamide coenzyme + GMP <=> Adenosine-GDP-cobinamide + alpha-Ribazole (R05223, EC 2.7.8.26). Catalysed by adenosylcobinamide-GDP ribazoletransferase: cobS (NCTC10937_04019).

Siroheme biosynthesis, glutamyl-tRNA => siroheme (module M00846, complete in this genome)
1) L-Glutamyl-tRNA(Glu) => (S)-4-Amino-5-oxopentanoate. Reaction R04109 (hemA), as in step 2 of module M00121.
2) (S)-4-Amino-5-oxopentanoate => 5-Aminolevulinate. Reaction R02272 (hemL_1, hemL_2), as in step 3 of module M00121.
3) 5-Aminolevulinate => Porphobilinogen. Reaction R00036 (hemB), as in step 4 of module M00121.
4) Porphobilinogen => Hydroxymethylbilane. Reaction R00084 (hemC), as in step 5 of module M00121.
5) Hydroxymethylbilane => Uroporphyrinogen III. Reaction R03165 (hemD), as in step 6 of module M00121.
6) Uroporphyrinogen III => Precorrin 2. 2 S-Adenosyl-L-methionine + Uroporphyrinogen III <=> 2 S-Adenosyl-L-homocysteine + Precorrin 2 (R03194, EC 2.1.1.107). Catalysed by uroporphyrin-III C-methyltransferase / precorrin-2 dehydrogenase / sirohydrochlorin ferrochelatase: cysG_1 (NCTC10937_03512); uroporphyrin-III C-methyltransferase: cysG_2 (NCTC10937_04415); uroporphyrin-III C-methyltransferase: hemX (NCTC10937_00116).
7) Precorrin 2 => Sirohydrochlorin. Precorrin 2 + NAD+ <=> Sirohydrochlorin + NADH + H+ (R03947, EC 1.3.1.76). Catalysed by uroporphyrin-III C-methyltransferase / precorrin-2 dehydrogenase / sirohydrochlorin ferrochelatase: cysG_1.
8) Sirohydrochlorin => Siroheme. Siroheme + 2 H+ <=> Fe2+ + Sirohydrochlorin (R02864, EC 4.99.1.4). Catalysed by uroporphyrin-III C-methyltransferase / precorrin-2 dehydrogenase / sirohydrochlorin ferrochelatase: cysG_1.

Cobalamin biosynthesis, anaerobic, uroporphyrinogen III => sirohydrochlorin => cobyrinate a,c-diamide (module M00924, partly present)
1) Uroporphyrinogen III => Precorrin 2. Reaction R03194 (cysG_1, cysG_2, hemX), as in step 6 of module M00846.
2) Precorrin 2 => Sirohydrochlorin. Reaction R03947 (cysG_1), as in step 7 of module M00846.
3) Sirohydrochlorin => Cobalt-sirohydrochlorin. Reaction R05807. No gene is listed for this step.
4) Cobalt-sirohydrochlorin => Cobalt-factor III. Cobalt-sirohydrochlorin + S-Adenosyl-L-methionine <=> Cobalt-factor III + S-Adenosyl-L-homocysteine (R05808, EC 2.1.1.151). Catalysed by precorrin-2/cobalt-factor-2 C20-methyltransferase: cobI (NCTC10937_00832).
5) Cobalt-factor III => Cobalt-precorrin 4. S-Adenosyl-L-methionine + Cobalt-factor III + Reduced acceptor <=> S-Adenosyl-L-homocysteine + Cobalt-precorrin 4 + Acceptor (R11580, EC 2.1.1.272). Catalysed by cobalt-precorrin 5A hydrolase / cobalt-factor III methyltransferase / precorrin-3B C17-methyltransferase: cobJ (NCTC10937_00833).
6) Cobalt-precorrin 4 => Cobalt-precorrin 5A. Cobalt-precorrin 4 + S-Adenosyl-L-methionine <=> Cobalt-precorrin 5A + S-Adenosyl-L-homocysteine (R05810, EC 2.1.1.271). Catalysed by precorrin-4/cobalt-precorrin-4 C11-methyltransferase: cobM (NCTC10937_02524).
7) Cobalt-precorrin 5A => Cobalt-precorrin 5B. Cobalt-precorrin 5A + H2O <=> Cobalt-precorrin 5B + Acetaldehyde (R07772, EC 3.7.1.12). Catalysed by cobalt-precorrin 5A hydrolase: NCTC10937_02525; cobalt-precorrin 5A hydrolase / cobalt-factor III methyltransferase / precorrin-3B C17-methyltransferase: cobJ.
8) Cobalt-precorrin 5B => Cobalt-precorrin 6. Cobalt-precorrin 5B + S-Adenosyl-L-methionine <=> Cobalt-precorrin 6 + S-Adenosyl-L-homocysteine (R07773, EC 2.1.1.195). Catalysed by cobalt-precorrin-5B (C1)-methyltransferase: NCTC10937_00828.
9) Cobalt-precorrin 6 => Cobalt-dihydro-precorrin 6. Cobalt-precorrin 6 + NADH + H+ <=> Cobalt-dihydro-precorrin 6 + NAD+ (R05812, EC 1.3.1.106). Catalysed by precorrin-6A/cobalt-precorrin-6A reductase: cobK (NCTC10937_00827).
10) Cobalt-dihydro-precorrin 6 => Cobalt-precorrin 7. Cobalt-dihydro-precorrin 6 + S-Adenosyl-L-methionine <=> Cobalt-precorrin 7 + S-Adenosyl-L-homocysteine + CO2 (R07774, EC 2.1.1.196). Catalysed by precorrin-6B C5,15-methyltransferase / cobalt-precorrin-6B C5,C15-methyltransferase: cobL (NCTC10937_00829).
11) Cobalt-precorrin 7 => Cobalt-precorrin 8. Cobalt-precorrin 7 + S-Adenosyl-L-methionine <=> Cobalt-precorrin 8 + S-Adenosyl-L-homocysteine (R07775, EC 2.1.1.289). Catalysed by precorrin-6B C5,15-methyltransferase / cobalt-precorrin-6B C5,C15-methyltransferase: cobL.
12) Cobalt-precorrin 8 <=> Cobyrinate (R05814, EC 5.4.99.60). Catalysed by precorrin-8X/cobalt-precorrin-8 methylmutase: cobH (NCTC10937_00831).
13) Cobyrinate => Cob(II)yrinate a,c diamide. Cobyrinate + 2 L-Glutamine + 2 ATP + 2 H2O <=> Cob(II)yrinate a,c diamide + 2 L-Glutamate + 2 ADP + 2 Orthophosphate (R05815, EC 6.3.5.11). Catalysed by cobyrinic acid a,c-diamide synthase: cobB_2 (NCTC10937_04027).

Cobalamin biosynthesis, aerobic, uroporphyrinogen III => precorrin 2 => cobyrinate a,c-diamide (module M00925, partly present)
1) Uroporphyrinogen III => Precorrin 2. Reaction R03194 (cysG_1, cysG_2, hemX), as in step 6 of module M00846.
2) Precorrin 2 => Precorrin 3A. S-Adenosyl-L-methionine + Precorrin 2 <=> S-Adenosyl-L-homocysteine + Precorrin 3A + H+ (R03948, EC 2.1.1.130). Catalysed by precorrin-2/cobalt-factor-2 C20-methyltransferase: cobI.
3) Precorrin 3A => Precorrin 3B. Precorrin 3A + Oxygen + NADH + H+ <=> Precorrin 3B + NAD+ + H2O (R05217, EC 1.14.13.83). Catalysed by precorrin-3B synthase: sir_1 (NCTC10937_00830).
4) Precorrin 3B => Precorrin 4. S-Adenosyl-L-methionine + Precorrin 3B <=> S-Adenosyl-L-homocysteine + Precorrin 4 (R05180, EC 2.1.1.131). Catalysed by cobalt-precorrin 5A hydrolase / cobalt-factor III methyltransferase / precorrin-3B C17-methyltransferase: cobJ.
5) Precorrin 4 => Precorrin 5. S-Adenosyl-L-methionine + Precorrin 4 <=> S-Adenosyl-L-homocysteine + Precorrin 5 (R05181, EC 2.1.1.133). Catalysed by precorrin-4/cobalt-precorrin-4 C11-methyltransferase: cobM.
6) Precorrin 5 => Precorrin 6X. Precorrin 6X + Acetate + S-Adenosyl-L-homocysteine <=> Precorrin 5 + S-Adenosyl-L-methionine + H2O (R05219, EC 2.1.1.152). Catalysed by precorrin-6A synthase: NCTC10937_02462.
7) Precorrin 6X => Precorrin 6Y. Precorrin 6Y + NADP+ <=> Precorrin 6X + NADPH + H+ (R05150, EC 1.3.1.54). Catalysed by precorrin-6A/cobalt-precorrin-6A reductase: cobK.
8) Precorrin 6Y => Precorrin 8X. 2 S-Adenosyl-L-methionine + Precorrin 6Y <=> 2 S-Adenosyl-L-homocysteine + Precorrin 8X + CO2 (R05149, EC 2.1.1.132). Catalysed by precorrin-6B C5,15-methyltransferase / cobalt-precorrin-6B C5,C15-methyltransferase: cobL.
9) Precorrin 8X <=> Hydrogenobyrinate (R05177, EC 5.4.99.61). Catalysed by precorrin-8X/cobalt-precorrin-8 methylmutase: cobH.
10) Hydrogenobyrinate => Hydrogenobyrinate a,c diamide. Hydrogenobyrinate + 2 L-Glutamine + 2 ATP + 2 H2O <=> Hydrogenobyrinate a,c diamide + 2 Orthophosphate + 2 L-Glutamate + 2 ADP (R05224, EC 6.3.5.9). Catalysed by cobyrinic acid a,c-diamide synthase: cobB_2.
11) Hydrogenobyrinate a,c diamide => Cob(II)yrinate a,c diamide. Hydrogenobyrinate a,c diamide + Cobalt ion + ATP + H2O <=> Cob(II)yrinate a,c diamide + Orthophosphate + ADP + H+ (R05227, EC 6.6.1.2). Catalysed by cobaltochelatase CobN: cobN (NCTC10937_02531).

Further reactions
* Coproporphyrin III => Fe-coproporphyrin III. Fe-coproporphyrin III + 2 H+ <=> Coproporphyrin III + Fe2+ (R11329, EC 4.99.1.9). Catalysed by protoporphyrin/coproporphyrin ferrochelatase: hemH.
* Cob(I)yrinate a,c diamide => Adenosyl cobyrinate a,c diamide. Cob(I)yrinate a,c diamide + ATP <=> Adenosyl cobyrinate a,c diamide + Triphosphate (R05220, EC 2.5.1.17). Catalysed by cob(I)alamin adenosyltransferase: yvqK; cob(I)alamin adenosyltransferase: btuR.
* Uroporphyrinogen I => Coproporphyrinogen I. Uroporphyrinogen I <=> Coproporphyrinogen I + 4 CO2 (R04972, EC 4.1.1.37). Catalysed by uroporphyrinogen decarboxylase: hemE.
* Protoporphyrin => Magnesium protoporphyrin. ATP + Protoporphyrin + Magnesium cation + H2O <=> ADP + Orthophosphate + Magnesium protoporphyrin + 2 H+ (R03877, EC 6.6.1.1). Catalysed by magnesium chelatase subunit I: bchI (NCTC10937_02532).
* Fe2+ => Fe3+. Oxygen + 4 Fe2+ + 4 H+ <=> 4 Fe3+ + 2 H2O (R00078, EC 1.16.3.1). Catalysed by bacterioferritin: bfr_3 (NCTC10937_04841), bfr_2 (NCTC10937_04221), bfr_1 (NCTC10937_00799).
* Heme => Heme O. Heme + H2O + trans,trans-Farnesyl diphosphate <=> Heme O + Diphosphate (R07411, EC 2.5.1.141). Catalysed by heme o synthase: cyoE_2 (NCTC10937_01200), cyoE_1 (NCTC10937_00078).
* Heme O => Heme A. Heme O + H2O + 2 Acceptor <=> Heme A + 2 Reduced acceptor (R07412, EC 1.17.99.9). Catalysed by heme a synthase: NCTC10937_00077.
* Heme => Biliverdin-IX-delta + Fe2+. Heme + 3 Reduced acceptor + 3 Oxygen <=> Biliverdin-IX-delta + CO + Fe2+ + 3 Acceptor + 3 H2O (R11816, EC 1.14.99.58). Catalysed by heme oxygenase (biliverdin-IX-beta and delta-forming): NCTC10937_01155; heme oxygenase (biliverdin-IX-beta and delta-forming): NCTC10937_01113.
* Heme => Biliverdin-IX-beta + Fe2+. Heme + 3 Reduced acceptor + 3 Oxygen <=> Biliverdin-IX-beta + CO + Fe2+ + 3 Acceptor + 3 H2O (R11817, EC 1.14.99.58). Catalysed by heme oxygenase (biliverdin-IX-beta and delta-forming): NCTC10937_01155; heme oxygenase (biliverdin-IX-beta and delta-forming): NCTC10937_01113.
* Cob(I)alamin => Cobamide coenzyme. ATP + Cob(I)alamin <=> Triphosphate + Cobamide coenzyme (R01492, EC 2.5.1.17). Catalysed by cob(I)alamin adenosyltransferase: yvqK; cob(I)alamin adenosyltransferase: btuR.
* Cobinamide => Adenosyl cobinamide. ATP + Cobinamide <=> Triphosphate + Adenosyl cobinamide (R07268, EC 2.5.1.17). Catalysed by cob(I)alamin adenosyltransferase: yvqK; cob(I)alamin adenosyltransferase: btuR.

Compounds on the reference map, across all species
L-Glutamate; Heme; Glycine; L-Threonine; Cobamide coenzyme; 5-Aminolevulinate; Bilirubin; Biliverdin; Cytochrome c; Cob(II)alamin; Siroheme; Cob(I)alamin; Porphobilinogen; Aquacob(III)alamin; Hydroxymethylbilane; Uroporphyrinogen III; Protoporphyrinogen IX; Hemoglobin; Chlorophyllide; Protoporphyrin; Precorrin 2; Uroporphyrin III; 4,5-Dioxopentanoate; Cyanocobalamin; Protochlorophyllide; L-Glutamyl-tRNA(Glu); Transferrin[Fe(II)]2; Dimethylbenzimidazole; Transferrin[Fe(III)]2; (R)-1-Aminopropan-2-ol; Coproporphyrinogen III; Aminoimidazole ribotide; Magnesium protoporphyrin; (S)-4-Amino-5-oxopentanoate; D-1-Aminopropan-2-ol O-phosphate; Magnesium protoporphyrin monomethyl ester; N1-(5-Phospho-alpha-D-ribosyl)-5,6-dimethylbenzimidazole; Chlorophyll a; Chlorophyll b; Uroporphyrinogen I; Uroporphyrin I; Coproporphyrinogen I; Coproporphyrin I; Coproporphyrin III; Precorrin 3A; Cobyrinate; Cobinamide; alpha-Ribazole; Coenzyme F430; Sirohydrochlorin; Apoferritin; Apotransferrin; Oxyhemoglobin; Myoglobin; Cytochrome a; Catalase; Peroxidase; (3Z)-Phycocyanobilin; Bilirubin beta-diglucuronide; L-Urobilinogen; I-Urobilinogen; D-Urobilinogen; L-Urobilin; Urobilin; D-Urobilin; Pheophytin a; Bacteriopheophytin; (3Z)-Phycoerythrobilin; (3Z)-Phytochromobilin; Precorrin 6Y; Precorrin 6X; Hydrogenobyrinate; Precorrin 3B; Precorrin 4; Precorrin 8X; Precorrin 5; Hydrogenobyrinate a,c diamide; Cob(II)yrinate a,c diamide; Cob(I)yrinate a,c diamide; Adenosyl cobyrinate a,c diamide; Adenosyl cobyrinate hexaamide; Adenosyl cobinamide; Adenosyl cobinamide phosphate; Adenosine-GDP-cobinamide; Bacteriochlorophyll a; Bacteriochlorophyll b; Cobalt-sirohydrochlorin; Cobalt-precorrin 4; Cobalt-precorrin 6; Cobalt-dihydro-precorrin 6; Cobalt-precorrin 8; 15,16-Dihydrobiliverdin; 13(1)-Hydroxy-magnesium-protoporphyrin IX 13-monomethyl ester; 13(1)-Oxo-magnesium-protoporphyrin IX 13-monomethyl ester; Divinylprotochlorophyllide; Divinyl chlorophyllide a; Divinylchlorophyll a; Zn-Bacteriochlorophyll a; L-Threonine O-3-phosphate; Fe2+; Fe3+; Heme A; Heme O; Cobalt-precorrin 5A; Cobalt-precorrin 5B; Cobalt-precorrin 7; 7(1)-Hydroxychlorophyllide a; Chlorophyllide b; Cobalt-factor III; Pheophorbide a; Red chlorophyll catabolite; Pyropheophorbide a; Primary fluorescent chlorophyll catabolite; 7(1)-Hydroxychlorophyll a; 3-Vinylbacteriochlorophyllide a; 3-Hydroxyethylbacteriochlorophyllide a; 3-Hydroxyethylchlorophyllide a; Bacteriochlorophyllide a; Bacteriochlorophyllide b; 8-Ethyl-12-methyl-3-vinylbacteriochlorophyllide d; Bacteriochlorophyllide d; Bacteriochlorophyllide c; Bacteriochlorophyll d; Bacteriochlorophyll c; Ferritin; 5-Oxo-delta-bilirubin; Geranylgeranyl bacteriochlorophyllide a; Fe-coproporphyrin III; 8,12-Diethyl-3-vinylbacteriochlorophyllide d; 12-Ethyl-8-propyl-3-vinylbacteriochlorophyllide d; 12-Ethyl-8-isobutyl-3-vinylbacteriochlorophyllide d; 8-Ethyl-12-methylbacteriochlorophyllide d; 8,12-Diethylbacteriochlorophyllide d; 12-Ethyl-8-propylbacteriochlorophyllide d; 12-Ethyl-8-isobutylbacteriochlorophyllide d; Geranylgeranyl bacteriochlorophyllide b; Nickel-sirohydrochlorin; Nickel-sirohydrochlorin a,c-diamide; 15,17(3)-Seco-F430-17(3)-acid; Bacteriochlorophyllide e; Biliverdin-IX-delta; Biliverdin-IX-beta; 5-Hydroxybenzimidazole; 12,18-Didecarboxysiroheme; Dihydro-heme d1; Heme d1; 5-Methoxybenzimidazole; 5-Methoxy-6-methylbenzimidazole

Modules complete in this genome
* Heme biosynthesis, plants and bacteria, glutamate => heme (M00121)
* Cobalamin biosynthesis, cobyrinate a,c-diamide => cobalamin (M00122)
* Siroheme biosynthesis, glutamyl-tRNA => siroheme (M00846)

Related pathways
* Purine metabolism; Alanine, aspartate and glutamate metabolism; Glycine, serine and threonine metabolism; Riboflavin metabolism
